# RNA processing > pre-mRNA splicing > spliceosome assembly and disassembly > RNA helicase activities > RNA helicase (Prp22)

Organism: Zoysia japonica ssp. nagirizaki
Source: MapMan bin assignment (PLAZA 5.0)

Genes assigned to this bin (1):
- Zjn_sc00004.1.g01480.1.sm.mkhc

Identifier: 16.2.7.1.7
Parent bin: RNA processing > pre-mRNA splicing > spliceosome assembly and disassembly > RNA helicase activities
